Organism: Jatrophihabitans telluris N237, genome GCF_023516435.1 (Actinomycetota); 11 of 21 orthologous groups of one pathway present.

- TufA, Translation elongation factor EF-Tu, a GTPase (COG0050): M6D93_RS17140 (WP_249771090.1, 397 aa)
- Pth, Peptidyl-tRNA hydrolase (COG0193; EC 3.1.1.29): M6D93_RS04915 (WP_249773243.1, 190 aa)
  an N-acyl-L-alpha-aminoacyl-tRNA + H2O = an N-acyl-L-amino acid + a tRNA + H(+)
- PrfA, Protein chain release factor RF1 (COG0216): M6D93_RS07595 (WP_249773753.1, 361 aa)
- Efp, Translation elongation factor P (EF-P)/translation initiation factor 5A (eIF-5A) (COG0231): M6D93_RS08605 (WP_249773944.1, 187 aa)
- Tsf, Translation elongation factor EF-Ts (COG0264): M6D93_RS08415 (WP_249773908.1, 272 aa)
- InfA, Translation initiation factor IF-1 (COG0361): M6D93_RS16745 (WP_027139599.1, 73 aa)
- FusA, Translation elongation factor EF-G, a GTPase (COG0480): M6D93_RS10905 (WP_249769202.1, 703 aa), M6D93_RS17145 (WP_249771092.1, 698 aa)
- InfB, Translation initiation factor IF-2, a GTPase (COG0532): M6D93_RS08585 (WP_249774191.1, 750 aa)
- PrfB, Protein chain release factor PrfB (COG1186): M6D93_RS05480 (WP_249773354.1, 162 aa), M6D93_RS05740 (WP_249773405.1, 367 aa)
- eRF1, Peptide chain release factor 1 (eRF1) (COG1503): M6D93_RS16095 (WP_249770701.1, 217 aa)
- SelB, Selenocysteine-specific translation elongation factor SelB (COG3276): M6D93_RS11490 (WP_249769334.1, 585 aa)
Not found in this genome: SUI1 (COG0023), InfC (COG0290), SUI2 (COG1093), GCD2 (COG1184), GCD7 (COG1601), TIF6 (COG1976), EFB1 (COG2092), PrfC (COG4108), TEF1 (COG5256), GCD11 (COG5257)

Pathway or system: Translation factors.
